One subsystem of 16bestgem Ectocarpus fasciculatus MALE, a genome-scale metabolic model of Ectocarpus fasciculatus: 4 reactions and 15 genes.

1. (R)-4'-Phosphopantothenate:L-cysteine ligase
   (R)-4'-phosphopantothenate + L-cysteine + ATP → H+ + (R)-4'-phosphopantothenoyl-L-cysteine + diphosphate + AMP  (cytosol)
   Genes: E_fasciculatus_M_contig30_10228_1

2. phosphopantothenoylcysteine decarboxylase
   H+ + (R)-4'-phosphopantothenoyl-L-cysteine → 4'-phosphopantetheine + CO2  (cytosol)
   Genes: (E_fasciculatus_M_contig1_470_1) or (E_fasciculatus_M_contig38_11796_1) or (E_fasciculatus_M_contig51_14306_1) or (E_fasciculatus_M_contig31_10468_1) or (E_fasciculatus_M_contig8_17725_1) or (E_fasciculatus_M_contig199_6251_1 and E_fasciculatus_M_contig199_6215_1 and E_fasciculatus_M_contig199_6218_1 and E_fasciculatus_M_contig199_6248_1 and E_fasciculatus_M_contig57_14981_1)

3. ATP:pantetheine-4'-phosphate adenylyltransferase
   H+ + 4'-phosphopantetheine + ATP → 3'-dephospho-CoA + diphosphate  (cytosol)
   Genes: (E_fasciculatus_M_contig1_210_1) or (E_fasciculatus_M_contig102_852_1) or (E_fasciculatus_M_contig43_13012_1)

4. ATP:dephospho-CoA 3'-phosphotransferase
   3'-dephospho-CoA + ATP → coenzyme A + ADP + H+  (cytosol)
   Genes: (E_fasciculatus_M_contig15_3870_1) or (E_fasciculatus_M_contig102_852_1) or (E_fasciculatus_M_contig1_210_1)

Genes: E_fasciculatus_M_contig15_3870_1, E_fasciculatus_M_contig102_852_1, E_fasciculatus_M_contig1_210_1, E_fasciculatus_M_contig1_470_1, E_fasciculatus_M_contig38_11796_1, E_fasciculatus_M_contig51_14306_1, E_fasciculatus_M_contig31_10468_1, E_fasciculatus_M_contig8_17725_1, E_fasciculatus_M_contig199_6251_1, E_fasciculatus_M_contig199_6215_1, E_fasciculatus_M_contig199_6218_1, E_fasciculatus_M_contig199_6248_1, E_fasciculatus_M_contig57_14981_1, E_fasciculatus_M_contig43_13012_1, E_fasciculatus_M_contig30_10228_1

Subsystem: coenzyme A biosynthesis II (eukaryotic)